Cysteine biosynthesis in Haloprofundus halobius SEDH52

Genome GCF_020097835.1 (Euryarchaeota); 5 of 8 orthologous groups present.

- CysC, Adenylylsulfate kinase (COG0529; EC 2.7.1.25): LAQ74_RS02595 (WP_224337351.1, 120 aa)
  adenosine 5'-phosphosulfate + ATP = 3'-phosphoadenylyl sulfate + ADP + H(+)
- CysH, Phosphoadenylyl sulfate (PAPS) reductase (COG0175; EC 1.8.4.8): LAQ74_RS09305 (WP_224332274.1, 317 aa), LAQ74_RS09310 (WP_224332275.1, 323 aa)
  [thioredoxin]-disulfide + sulfite + adenosine 3',5'-bisphosphate + 2 H(+) = [thioredoxin]-dithiol + 3'-phosphoadenylyl sulfate
- CysI, Sulfite reductase beta subunit (hemoprotein) (COG0155; EC 1.8.1.2): LAQ74_RS16220 (WP_224333599.1, 588 aa)
  hydrogen sulfide + 3 NADP(+) + 3 H2O = sulfite + 3 NADPH + 4 H(+)
- CysE, Serine acetyltransferase (COG1045; EC 2.3.1.30): LAQ74_RS02955 (WP_224334842.1, 205 aa)
  L-serine + acetyl-CoA = O-acetyl-L-serine + CoA
- CysK, Cysteine synthase (COG0031; EC 2.5.1.47): LAQ74_RS05495 (WP_224335847.1, 337 aa), LAQ74_RS06695 (WP_224336338.1, 326 aa)
  O-acetyl-L-serine + hydrogen sulfide = L-cysteine + acetate
Not found in this genome: CysN (COG2895), MET3 (COG2046), CysJ (COG0369)
